One subsystem of Path2Models BMID000000141475, a genome-scale metabolic model of Rhizobium leguminosarum bv. viciae (strain 3841): 20 reactions and 21 genes.
The model assigns no subsystems; reactions are grouped by the KEGG pathway of their KEGG reaction, so a group may be only a fragment of its pathway. Arrows are two-way because the pipeline did not curate directions.

reaction | equation | compartment | EC | gene rule | PMID
S-adenosyl-L-methionine:3-(all-trans-octaprenyl)benzene-1,2-diol 2-O-methyltransferase | H(+) + 2-methoxy-6-(all-trans-octaprenyl)phenol + S-adenosyl-L-homocysteine ⇌ S-adenosyl-L-methionine + 3-(all-trans-octaprenyl)benzene-1,2-diol | intracellular | 2.1.1.222, 2.1.1.64 | RL_RS08560 [RL1651] or RL_RS15480 [RL2996] or ubiG [RL4286] | -
R04987 | 3-(all-trans-octaprenyl)benzene-1,2-diol + H2O + NADP(+) ⇌ H(+) + 2-octaprenylphenol + dioxygen + NADPH | intracellular | 1.14.13.- | ubiB [RL0370] | -
3-octaprenyl-4-hydroxybenzoate carboxy-lyase | H(+) + 4-hydroxy-3-octaprenylbenzoate ⇌ CO(2) + 2-octaprenylphenol | intracellular | 4.1.1.- | RL_RS22995 [RL4461] or RL_RS23000 [RL4462] | -
4-hydroxy-3-polyprenylbenzoate carboxy-lyase | H(+) + 4-Hydroxy-3-polyprenylbenzoate ⇌ CO(2) + 2-Polyprenylphenol | intracellular | 4.1.1.- | RL_RS22995 [RL4461] or RL_RS23000 [RL4462] | -
2-polyprenylphenol,NADPH:oxygen oxidoreductase (6-hydroxylating) | H2O + NADP(+) + 2-Polyprenyl-6-hydroxyphenol ⇌ H(+) + dioxygen + 2-Polyprenylphenol + NADPH | intracellular | - | ubiB [RL0370] | -
4-Hydroxyphenylpyruvate:oxygen oxidoreductase (hydroxylating,decarboxylating) | CO(2) + homogentisate ⇌ 3-(4-hydroxyphenyl)pyruvate + dioxygen | intracellular | 1.13.11.27 | hppD [RL1863] or RL_RS14710 [RL2846] or RL_RS30130 [pRL110074] | -
L-tyrosine:2-oxoglutarate aminotransferase | 2-oxoglutarate + L-tyrosine zwitterion ⇌ 3-(4-hydroxyphenyl)pyruvate + L-glutamate | intracellular | 2.6.1.1, 2.6.1.5, 2.6.1.57, 2.6.1.9 | RL_RS17735 [RL3443] or RL_RS23045 [RL4471] or RL_RS29560 [pRL100431] or RL_RS34960 [pRL120409] or RL_RS07695 [RL1482] or hisC [RL4338] or hisC [RL4629] or RL_RS27700 [pRL100056] | -
R08773 | H2O + 2-Polyprenyl-6-methoxy-1,4-benzoquinone ⇌ dioxygen + 2-Polyprenyl-6-methoxyphenol | intracellular | 1.14.13.- | RL_RS11855 [RL2292] or RL_RS23525 [RL4568] | -
S-adenosyl-L-methionine:3-polyprenylcatechol 1-O-methyltransferase | H(+) + S-adenosyl-L-homocysteine + 2-Polyprenyl-6-methoxyphenol ⇌ S-adenosyl-L-methionine + 2-Polyprenyl-6-hydroxyphenol | intracellular | 2.1.1.222 | RL_RS08560 [RL1651] or RL_RS15480 [RL2996] or ubiG [RL4286] | -
R08781 | S-adenosyl-L-homocysteine + Ubiquinone ⇌ S-adenosyl-L-methionine + 2-Polyprenyl-3-methyl-5-hydroxy-6-methoxy-1,4-benzoquinone | intracellular | 2.1.1.114, 2.1.1.64 | RL_RS08560 [RL1651] or RL_RS15480 [RL2996] or ubiG [RL4286] | -
R05614 | H(+) + S-adenosyl-L-homocysteine + Ubiquinone-8 ⇌ S-adenosyl-L-methionine + 5-hydroxy-6-methoxy-3-methyl-2-octaprenyl-1,4-benzoquinone | intracellular | 2.1.1.64 | RL_RS08560 [RL1651] or RL_RS15480 [RL2996] or ubiG [RL4286] | -
R06859 | H(+) + Phylloquinone + S-adenosyl-L-homocysteine ⇌ S-adenosyl-L-methionine + demethylphylloquinone | intracellular | 2.1.1.163 | ubiE [RL0371] | -
S-adenosyl-L-methione:demethylmenaquinone methyltransferase | H(+) + S-adenosyl-L-homocysteine + Menaquinone ⇌ S-adenosyl-L-methionine + 2-Demethylmenaquinone | intracellular | 2.1.1.163 | ubiE [RL0371] | -
R08774 | S-adenosyl-L-homocysteine + 2-Polyprenyl-3-methyl-6-methoxy-1,4-benzoquinone ⇌ S-adenosyl-L-methionine + 2-Polyprenyl-6-methoxy-1,4-benzoquinone | intracellular | 2.1.1.201 | ubiE [RL0371] | -
methyltransferase | H(+) + S-adenosyl-L-homocysteine + 2-Octaprenyl-3-methyl-6-methoxy-1,4-benzoquinone ⇌ S-adenosyl-L-methionine + 6-methoxy-2-octaprenyl-1,4-benzoquinone | intracellular | 2.1.1.163, 2.1.1.201 | ubiE [RL0371] | -
R04989 | 2-methoxy-6-(all-trans-octaprenyl)phenol + dioxygen + NADPH ⇌ 6-methoxy-2-octaprenyl-1,4-benzoquinone + H2O + NADP(+) | intracellular | 1.14.13.- | RL_RS11855 [RL2292] or RL_RS23525 [RL4568] | -
NADH:menaquinone oxidoreductase | H(+) + NADH(2-) + Menaquinone ⇌ NAD(+) + Menaquinol | intracellular | 1.6.5.2 | RL_RS15050 [RL2909] | -
NADH:phylloquinone oxidoreductase | H(+) + NADH(2-) + Phylloquinone ⇌ phyllohydroquinone + NAD(+) | intracellular | 1.6.5.2 | RL_RS15050 [RL2909] | -
Polyisopentenylpyrolinate:4-hydroxybenzoate nonaprenyltransferase | H(+) + diphosphate(3-) + 4-Hydroxy-3-polyprenylbenzoate ⇌ 4-hydroxybenzoate + all-trans-Polyprenyl diphosphate | intracellular | 2.5.1.-, 2.5.1.39 | ubiA [RL0956] or ubiA [RL2990] | -
all-trans-octaprenyl-diphosphate:4-hydroxybenzoate 3-octaprenyltransferase | 4-hydroxybenzoate + all-trans-Octaprenyl diphosphate ⇌ diphosphate(3-) + 4-hydroxy-3-octaprenylbenzoate | intracellular | 2.5.1.-, 2.5.1.39 | ubiA [RL0956] or ubiA [RL2990] | -

Subsystem: Ubiquinone and other terpenoid-quinone biosynthesis